Organism: Sulfitobacter alexandrii. Proteins placed by automatic annotation (unreviewed entries).

Member: tRNA-guanosine(34) preQ1 transglycosylase (EC 2.4.2.29). Genes: tgt (BOO69_07120, A0A1J0WFX2)
  7-aminomethyl-7-carbaguanine + guanosine(34) in tRNA = 7-aminomethyl-7-carbaguanosine(34) in tRNA + guanine [RHEA:24104]
Member: S-adenosylmethionine:tRNA ribosyltransferase-isomerase (EC 2.4.99.17). Genes: queA (BOO69_10500, A0A1J0WHL1)
  7-aminomethyl-7-carbaguanosine(34) in tRNA + S-adenosyl-L-methionine = epoxyqueuosine(34) in tRNA + adenine + L-methionine + 2 H(+) [RHEA:32155]

Pathway: tRNA-queuosine biosynthesis (trna modification) in Sulfitobacter alexandrii.
